Pyrroloquinoline quinone biosynthesis in Malikia spinosa

Class: Cofactor biosynthesis. Proteins placed by automatic annotation (unreviewed entries).

Member: pyrroloquinoline-quinone synthase (EC 1.3.3.11). Genes: pqqC (C6P61_13345, A0A2S9KBY3)
  6-(2-amino-2-carboxyethyl)-7,8-dioxo-1,2,3,4,7,8-hexahydroquinoline-2,4-dicarboxylate + 3 O2 = pyrroloquinoline quinone + 2 H2O2 + 2 H2O + H(+) [RHEA:10692]
Member: PqqA peptide cyclase (EC 1.21.98.4). Genes: pqqE (C6P61_13355, A0A2S9KBX5)
  [PQQ precursor protein] + S-adenosyl-L-methionine = E-Y cross-linked-[PQQ precursor protein] + 5'-deoxyadenosine + L-methionine + H(+) [RHEA:56836]
Other members. Genes: pqqB (C6P61_13340, A0A2S9KC03), pqqD (C6P61_13350, A0A2S9KC47), pqqA (C6P61_13335, A0A2S9KC54)
